# Phenylalanine, tyrosine and tryptophan biosynthesis - Corynebacterium silvaticum
KEGG pathway csil00400
Organism: Corynebacterium silvaticum (Prokaryotes > Bacteria > Actinomycetota > Corynebacterium)
The steps and any description are KEGG's general ones. This genome's genes are matched to them by orthology.
Class: Metabolism > Amino acid metabolism

[Tryptophan biosynthesis, chorismate => tryptophan (module M00023, complete in this genome)]
(1) Chorismate => Anthranilate. Chorismate + Ammonia <=> Anthranilate + Pyruvate + H2O (R00985, EC 4.1.3.27). Catalysed by anthranilate synthase component I: CBE74_11830; anthranilate synthase component II: CBE74_11835. Alternatively: Chorismate + L-Glutamine <=> Anthranilate + Pyruvate + L-Glutamate (R00986, EC 4.1.3.27). Catalysed by anthranilate synthase component I: CBE74_11830; anthranilate synthase component II: CBE74_11835.
(2) Anthranilate <=> N-(5-Phospho-D-ribosyl)anthranilate. N-(5-Phospho-D-ribosyl)anthranilate + Diphosphate <=> Anthranilate + 5-Phospho-alpha-D-ribose 1-diphosphate (R01073, EC 2.4.2.18). Catalysed by anthranilate phosphoribosyltransferase: CBE74_11840.
(3) N-(5-Phospho-D-ribosyl)anthranilate <=> 1-(2-Carboxyphenylamino)-1-deoxy-D-ribulose 5-phosphate (R03509, EC 5.3.1.24). Catalysed by phosphoribosyl isomerase A: CBE74_08015.
(4) 1-(2-Carboxyphenylamino)-1-deoxy-D-ribulose 5-phosphate <=> Indoleglycerol phosphate. 1-(2-Carboxyphenylamino)-1-deoxy-D-ribulose 5-phosphate <=> Indoleglycerol phosphate + CO2 + H2O (R03508, EC 4.1.1.48). Catalysed by indole-3-glycerol phosphate synthase: CBE74_07990.
(5) Indoleglycerol phosphate <=> L-Tryptophan. L-Serine + Indoleglycerol phosphate <=> L-Tryptophan + D-Glyceraldehyde 3-phosphate + H2O (R02722, EC 4.2.1.20). Catalysed by tryptophan synthase alpha chain: CBE74_11855; tryptophan synthase beta chain: CBE74_11850.

[Shikimate pathway, phosphoenolpyruvate + erythrose-4P => chorismate (module M00022, partly present)]
(1) Phosphoenolpyruvate + D-Erythrose 4-phosphate => 2-Dehydro-3-deoxy-D-arabino-heptonate 7-phosphate. Phosphoenolpyruvate + D-Erythrose 4-phosphate + H2O <=> 2-Dehydro-3-deoxy-D-arabino-heptonate 7-phosphate + Orthophosphate (R01826, EC 2.5.1.54). Catalysed by 3-deoxy-7-phosphoheptulonate synthase: CBE74_08295.
(2) 2-Dehydro-3-deoxy-D-arabino-heptonate 7-phosphate => 3-Dehydroquinate. 2-Dehydro-3-deoxy-D-arabino-heptonate 7-phosphate <=> 3-Dehydroquinate + Orthophosphate (R03083, EC 4.2.3.4). Catalysed by 3-dehydroquinate synthase: CBE74_06770.
(3) 3-Dehydroquinate <=> 3-Dehydroshikimate. 3-Dehydroquinate <=> 3-Dehydroshikimate + H2O (R03084, EC 4.2.1.10). Catalysed by 3-dehydroquinate dehydratase II: CBE74_06765.
(4) 3-Dehydroshikimate <=> Shikimate. Reaction R02413. No gene is listed for this step.
(5) Shikimate => Shikimate 3-phosphate. ATP + Shikimate <=> ADP + Shikimate 3-phosphate (R02412, EC 2.7.1.71). Catalysed by shikimate kinase: CBE74_06775.
(6) Shikimate 3-phosphate <=> 5-O-(1-Carboxyvinyl)-3-phosphoshikimate. Phosphoenolpyruvate + Shikimate 3-phosphate <=> Orthophosphate + 5-O-(1-Carboxyvinyl)-3-phosphoshikimate (R03460, EC 2.5.1.19). Catalysed by 3-phosphoshikimate 1-carboxyvinyltransferase: CBE74_03150.
(7) 5-O-(1-Carboxyvinyl)-3-phosphoshikimate => Chorismate. 5-O-(1-Carboxyvinyl)-3-phosphoshikimate <=> Chorismate + Orthophosphate (R01714, EC 4.2.3.5). Catalysed by chorismate synthase: CBE74_06780.

[Phenylalanine biosynthesis, chorismate => phenylpyruvate => phenylalanine (module M00024, partly present)]
(1) Chorismate <=> Prephenate (R01715, EC 5.4.99.5). Catalysed by chorismate mutase: CBE74_04000.
(2) Prephenate => Phenylpyruvate. Prephenate <=> Phenylpyruvate + H2O + CO2 (R01373, EC 4.2.1.51). Catalysed by prephenate dehydratase: CBE74_11265.
(3) Phenylpyruvate <=> L-Phenylalanine. L-Phenylalanine + 2-Oxoglutarate <=> Phenylpyruvate + L-Glutamate (R00694, EC 2.6.1.9). Catalysed by histidinol-phosphate aminotransferase: CBE74_00800, CBE74_08040, CBE74_08590.

[Tyrosine biosynthesis, chorismate => HPP => tyrosine (module M00025, partly present)]
(1) Chorismate <=> Prephenate. Reaction R01715 (CBE74_04000), as in step 1 of module M00024.
(2) Prephenate <=> 3-(4-Hydroxyphenyl)pyruvate. Prephenate + NAD+ <=> 3-(4-Hydroxyphenyl)pyruvate + CO2 + NADH + H+ (R01728, EC 1.3.1.12). Catalysed by prephenate dehydrogenase: CBE74_01100.
(3) 3-(4-Hydroxyphenyl)pyruvate <=> L-Tyrosine. L-Tyrosine + 2-Oxoglutarate <=> 3-(4-Hydroxyphenyl)pyruvate + L-Glutamate (R00734, EC 2.6.1.9). Catalysed by histidinol-phosphate aminotransferase: CBE74_00800, CBE74_08040, CBE74_08590.

[Further reactions]
* L-Arogenate => L-Phenylalanine. L-Arogenate <=> L-Phenylalanine + H2O + CO2 (R00691, EC 4.2.1.51). Catalysed by prephenate dehydratase: CBE74_11265.
* Indoleglycerol phosphate <=> Indole. Indoleglycerol phosphate <=> Indole + D-Glyceraldehyde 3-phosphate (R02340, EC 4.2.1.20). Catalysed by tryptophan synthase alpha chain: CBE74_11855; tryptophan synthase beta chain: CBE74_11850.
* Indole => L-Tryptophan. L-Serine + Indole <=> L-Tryptophan + H2O (R00674, EC 4.2.1.20). Catalysed by tryptophan synthase alpha chain: CBE74_11855; tryptophan synthase beta chain: CBE74_11850.

[Modules complete in this genome]
* Tryptophan biosynthesis, chorismate => tryptophan (M00023)
